Pathway: Cobalamin transport and metabolism - Pseudonaja textilis (eastern brown snake)
KEGG pathway ptex04980
Organism: Pseudonaja textilis (eastern brown snake) (Eukaryotes > Animals > Reptiles > Squamata)
The steps and any description are KEGG's general ones. This genome's genes are matched to them by orthology.
Class: Organismal Systems > Digestive system

[Interactions and regulation (reference wiring, genes placed by orthology)]
  ZNF143/ZNF76 binds HCFC1.
  ZNF143/ZNF76 is linked to THAP11/113448367 [THAP11] (relation type not given).
  HCFC1 induces expression of MMACHC.
  MMAB activates Cob(II)alamin by binding.
  Cobamide coenzyme activates MMUT.
  Cobamide coenzyme binds MMAA.
  MMAA binds MMUT.
  TCN2 binds Cyanocobalamin/Methylcobalamin/Cobamide coenzyme.
  TCN2 dissociates from Cyanocobalamin/Methylcobalamin/Cobamide coenzyme.
  Hydroxocobalamin/Cyanocobalamin/Methylcobalamin activates MMACHC by binding.
  Cob(II)alamin binds MMADHC.
  Cob(II)alamin activates MMADHC by binding.
  MMADHC changes state to Cob(II)alamin.
  [Methionine synthase]-cob(II)alamin activates MTRR by binding.

[Genes]
  MTR (113439381): 5-methyltetrahydrofolate--homocysteine methyltransferase [K00548; EC 2.1.1.13]
  MTRR (113436534): methionine synthase reductase [K00597; EC 1.16.1.8]
  MMAB (113448685): cob(I)alamin adenosyltransferase [K00798; EC 2.5.1.17]
  MMUT (113440974): methylmalonyl-CoA mutase [K01847; EC 5.4.99.2]
  ABCD4 (113443449): ATP-binding cassette, subfamily D (ALD), member 4 [K05678; EC 7.6.2.8]
  MMAA (113434744): GTPase [K07588; EC 3.6.5.-]
  PRDX1 (113440572): peroxiredoxin 1 [K13279; EC 1.11.1.24]
  LMBRD1 (113432907): LMBR1 domain-containing protein 1 [K14617]
  MMACHC (113440575): cyanocobalamin reductase (cyanide-eliminating) / alkylcobalamin dealkylase [K14618; EC 1.16.1.6, 2.5.1.151]
  TCN2 (113450887): transcobalamin-2 [K14619]
  HCFC1 (113443292): host cell factor 1 isoform X1 [K14966]
  ZNF143 (113440226): zinc finger protein 143/76 [K20828]
  ZNF76 (113449044): zinc finger protein 143/76 [K20828]
  113448367: THAP domain-containing protein 11-like [K23211]
  THAP11 (113448425): THAP domain-containing protein 11-like [K23211]
  MMADHC (113434166): cobalamin trafficking protein CblD [K26006]
